A KEGG organism pathway
Organism: Oecophyllibacter saccharovorans (Prokaryotes > Bacteria > Alphaproteobacteria > Oecophyllibacter)
Projected from a reference pathway through KEGG orthologs, so not all of it need apply to this organism.
Only part of this genome's gene assignments is listed here.

[Reactions]
UDP-N-acetyl-alpha-D-glucosamine => UDP-N-acetyl-3-(1-carboxyvinyl)-D-glucosamine. Phosphoenolpyruvate + UDP-N-acetyl-alpha-D-glucosamine <=> UDP-N-acetyl-3-(1-carboxyvinyl)-D-glucosamine + Orthophosphate (R00660, EC 2.5.1.7). Catalysed by UDP-N-acetylglucosamine 1-carboxyvinyltransferase: murA (E3E11_02555).
UDP-N-acetyl-3-(1-carboxyvinyl)-D-glucosamine => UDP-N-acetylmuramate. UDP-N-acetylmuramate + NAD+ <=> UDP-N-acetyl-3-(1-carboxyvinyl)-D-glucosamine + NADH + H+ (R03191, EC 1.3.1.98). Catalysed by UDP-N-acetylmuramate dehydrogenase: murB (E3E11_00995).
UDP-N-acetylmuramate => UDP-N-acetylmuramoyl-L-alanine. ATP + UDP-N-acetylmuramate + L-Alanine <=> ADP + Orthophosphate + UDP-N-acetylmuramoyl-L-alanine (R03193, EC 6.3.2.8). Catalysed by UDP-N-acetylmuramate--alanine ligase: E3E11_00990.
UDP-N-acetylmuramoyl-L-alanine => UDP-N-acetylmuramoyl-L-alanyl-D-glutamate. ATP + UDP-N-acetylmuramoyl-L-alanine + D-Glutamate <=> ADP + Orthophosphate + UDP-N-acetylmuramoyl-L-alanyl-D-glutamate (R02783, EC 6.3.2.9). Catalysed by UDP-N-acetylmuramoylalanine--D-glutamate ligase: murD (E3E11_00975).
UDP-N-acetylmuramoyl-L-alanyl-gamma-D-glutamyl-L-lysine + D-Alanyl-D-alanine => UDPMurNAc(oyl-L-Ala-D-gamma-Glu-L-Lys-D-Ala-D-Ala). ATP + UDP-N-acetylmuramoyl-L-alanyl-gamma-D-glutamyl-L-lysine + D-Alanyl-D-alanine <=> ADP + Orthophosphate + UDPMurNAc(oyl-L-Ala-D-gamma-Glu-L-Lys-D-Ala-D-Ala) (R04573, EC 6.3.2.10). Catalysed by UDP-N-acetylmuramoyl-tripeptide--D-alanyl-D-alanine ligase: E3E11_00965.
UDPMurNAc(oyl-L-Ala-D-gamma-Glu-L-Lys-D-Ala-D-Ala) + di-trans,poly-cis-Undecaprenyl phosphate => MurAc(oyl-L-Ala-D-gamma-Glu-L-Lys-D-Ala-D-Ala)-diphospho-undecaprenol. UDPMurNAc(oyl-L-Ala-D-gamma-Glu-L-Lys-D-Ala-D-Ala) + di-trans,poly-cis-Undecaprenyl phosphate <=> UMP + MurAc(oyl-L-Ala-D-gamma-Glu-L-Lys-D-Ala-D-Ala)-diphospho-undecaprenol (R05629, EC 2.7.8.13). Catalysed by phospho-N-acetylmuramoyl-pentapeptide-transferase: E3E11_00970.
MurAc(oyl-L-Ala-D-gamma-Glu-L-Lys-D-Ala-D-Ala)-diphospho-undecaprenol => Undecaprenyl-diphospho-N-acetylmuramoyl-(N-acetylglucosamine)-L-alanyl-gamma-D-glutamyl-L-lysyl-D-alanyl-D-alanine. MurAc(oyl-L-Ala-D-gamma-Glu-L-Lys-D-Ala-D-Ala)-diphospho-undecaprenol + UDP-N-acetyl-alpha-D-glucosamine <=> Undecaprenyl-diphospho-N-acetylmuramoyl-(N-acetylglucosamine)-L-alanyl-gamma-D-glutamyl-L-lysyl-D-alanyl-D-alanine + UDP (R05662, EC 2.4.1.227). Catalysed by UDP-N-acetylglucosamine--N-acetylmuramyl-(pentapeptide) pyrophosphoryl-undecaprenol N-acetylglucosamine transferase: murG (E3E11_00985).
UDP-N-acetylmuramoyl-L-alanyl-D-glutamate => UDP-N-acetylmuramoyl-L-alanyl-gamma-D-glutamyl-meso-2,6-diaminopimelate. ATP + UDP-N-acetylmuramoyl-L-alanyl-D-glutamate + meso-2,6-Diaminoheptanedioate <=> ADP + Orthophosphate + UDP-N-acetylmuramoyl-L-alanyl-gamma-D-glutamyl-meso-2,6-diaminopimelate (R02788, EC 6.3.2.13). Catalysed by UDP-N-acetylmuramoyl-L-alanyl-D-glutamate--2,6-diaminopimelate ligase: E3E11_00960.
UDP-N-acetylmuramoyl-L-alanyl-gamma-D-glutamyl-meso-2,6-diaminopimelate + D-Alanyl-D-alanine => UDP-N-acetylmuramoyl-L-alanyl-D-glutamyl-6-carboxy-L-lysyl-D-alanyl-D-alanine. ATP + UDP-N-acetylmuramoyl-L-alanyl-gamma-D-glutamyl-meso-2,6-diaminopimelate + D-Alanyl-D-alanine <=> ADP + Orthophosphate + UDP-N-acetylmuramoyl-L-alanyl-D-glutamyl-6-carboxy-L-lysyl-D-alanyl-D-alanine (R04617, EC 6.3.2.10). Catalysed by UDP-N-acetylmuramoyl-tripeptide--D-alanyl-D-alanine ligase: E3E11_00965.
UDP-N-acetylmuramoyl-L-alanyl-D-glutamyl-6-carboxy-L-lysyl-D-alanyl-D-alanine + di-trans,poly-cis-Undecaprenyl phosphate => Undecaprenyl-diphospho-N-acetylmuramoyl-L-alanyl-D-glutamyl-meso-2,6-diaminopimeloyl-D-alanyl-D-alanine. UDP-N-acetylmuramoyl-L-alanyl-D-glutamyl-6-carboxy-L-lysyl-D-alanyl-D-alanine + di-trans,poly-cis-Undecaprenyl phosphate <=> UMP + Undecaprenyl-diphospho-N-acetylmuramoyl-L-alanyl-D-glutamyl-meso-2,6-diaminopimeloyl-D-alanyl-D-alanine (R05630, EC 2.7.8.13). Catalysed by phospho-N-acetylmuramoyl-pentapeptide-transferase: E3E11_00970.
Undecaprenyl-diphospho-N-acetylmuramoyl-L-alanyl-D-glutamyl-meso-2,6-diaminopimeloyl-D-alanyl-D-alanine => Undecaprenyl-diphospho-N-acetylmuramoyl-(N-acetylglucosamine)-L-alanyl-D-glutamyl-meso-2,6-diaminopimeloyl-D-alanyl-D-alanine. Undecaprenyl-diphospho-N-acetylmuramoyl-L-alanyl-D-glutamyl-meso-2,6-diaminopimeloyl-D-alanyl-D-alanine + UDP-N-acetyl-alpha-D-glucosamine <=> Undecaprenyl-diphospho-N-acetylmuramoyl-(N-acetylglucosamine)-L-alanyl-D-glutamyl-meso-2,6-diaminopimeloyl-D-alanyl-D-alanine + UDP (R05032, EC 2.4.1.227). Catalysed by UDP-N-acetylglucosamine--N-acetylmuramyl-(pentapeptide) pyrophosphoryl-undecaprenol N-acetylglucosamine transferase: murG.
UDP-N-acetyl-3-(1-carboxyvinyl)-D-glucosamine => UDP-N-acetylmuramate. UDP-N-acetylmuramate + NADP+ <=> UDP-N-acetyl-3-(1-carboxyvinyl)-D-glucosamine + NADPH + H+ (R03192, EC 1.3.1.98). Catalysed by UDP-N-acetylmuramate dehydrogenase: murB.
D-Alanine <=> D-Alanyl-D-alanine. ATP + 2 D-Alanine <=> ADP + Orthophosphate + D-Alanyl-D-alanine (R01150, EC 6.3.2.4). Catalysed by D-alanine-D-alanine ligase: E3E11_01000.
trans,trans-Farnesyl diphosphate => di-trans,poly-cis-Undecaprenyl diphosphate. trans,trans-Farnesyl diphosphate + 8 Isopentenyl diphosphate <=> di-trans,poly-cis-Undecaprenyl diphosphate + 8 Diphosphate (R06447, EC 2.5.1.31). Catalysed by undecaprenyl diphosphate synthase: uppS (E3E11_07130).
di-trans,poly-cis-Undecaprenyl diphosphate => di-trans,poly-cis-Undecaprenyl phosphate. di-trans,poly-cis-Undecaprenyl diphosphate + H2O <=> di-trans,poly-cis-Undecaprenyl phosphate + Orthophosphate (R05627, EC 3.6.1.27). Catalysed by undecaprenyl-diphosphatase: E3E11_00500.

[Other genes on the map]
E3E11_00955: penicillin-binding protein 2 [K03587; EC 3.4.16.4]
E3E11_00980: cell division protein FtsW [K03588; EC 2.4.99.28]
E3E11_02750: PBP1A family penicillin-binding protein [K05366; EC 2.4.99.28, 3.4.16.4]
mrdA (E3E11_06835): penicillin-binding protein 2 [K05515; EC 3.4.16.4]
rodA (E3E11_06840): rod shape-determining protein RodA [K05837; EC 2.4.99.28]
E3E11_00475: D-alanyl-D-alanine carboxypeptidase [K07258; EC 3.4.16.4]
E3E11_05145: D-alanyl-D-alanine carboxypeptidase [K07258; EC 3.4.16.4]

Name of this pathway: Peptidoglycan biosynthesis - Oecophyllibacter saccharovorans
KEGG pathway neh00550
Class: Metabolism > Glycan biosynthesis and metabolism
